Proline biosynthesis in Desulfofarcimen acetoxidans DSM 771

Genome GCF_000024205.1 (Clostridia); 3 of 4 orthologous groups present.

- ProB, Glutamate 5-kinase (COG0263; EC 2.7.2.11): DTOX_RS16050 (WP_042316002.1, 375 aa)
  L-glutamate + ATP = L-glutamyl 5-phosphate + ADP
- ProA, Gamma-glutamyl phosphate reductase (COG0014; EC 1.2.1.41): DTOX_RS09910 (WP_015757553.1, 431 aa)
  L-glutamate 5-semialdehyde + phosphate + NADP(+) = L-glutamyl 5-phosphate + NADPH + H(+)
- ProC, Pyrroline-5-carboxylate reductase (COG0345; EC 1.5.1.2): DTOX_RS05205 (WP_015756685.1, 272 aa)
  (1) L-proline + NAD(+) = (S)-1-pyrroline-5-carboxylate + NADH + 2 H(+). (2) L-proline + NADP(+) = (S)-1-pyrroline-5-carboxylate + NADPH + 2 H(+)
Not found in this genome: OCDMu (COG2423)
